Cobalamine/B12 biosynthesis in Lichenihabitans psoromatis PAMC 29148

Genome GCF_004323635.1 (Alphaproteobacteria); 20 of 24 orthologous groups present.

- CysG, Uroporphyrinogen-III C-methyltransferase (COG0007; EC 2.1.1.107): EY713_RS21515 (WP_131119029.1, 366 aa)
  uroporphyrinogen III + 2 S-adenosyl-L-methionine = precorrin-2 + 2 S-adenosyl-L-homocysteine + H(+)
- CobF, Precorrin-2 methylase (COG2243; EC 2.1.1.130): EY713_RS14765 (WP_131116056.1, 246 aa)
  precorrin-2 + S-adenosyl-L-methionine = precorrin-3A + S-adenosyl-L-homocysteine + H(+)
- CobJ, Precorrin-3B methylase (COG1010; EC 2.1.1.131): EY713_RS14770 (WP_131116057.1, 254 aa)
  precorrin-3B + S-adenosyl-L-methionine = precorrin-4 + S-adenosyl-L-homocysteine + 3 H(+)
- CobM, Precorrin-4 methylase (COG2875; EC 2.1.1.133;EC 2.1.1.271): EY713_RS14790 (WP_131116063.1, 253 aa)
  precorrin-4 + S-adenosyl-L-methionine = precorrin-5 + S-adenosyl-L-homocysteine; Co-precorrin-4 + S-adenosyl-L-methionine = Co-precorrin-5A + S-adenosyl-L-homocysteine + H(+)
- CobK, Precorrin-6x reductase (COG2099; EC 1.3.1.54): EY713_RS14775 (WP_245572737.1, 253 aa)
  precorrin-6B + NADP(+) = precorrin-6A + NADPH + 2 H(+)
- CobL, Precorrin-6B methylase 1 (COG2241; EC 2.1.1.132): EY713_RS14780 (WP_131116059.1, 403 aa)
  precorrin-6B + 2 S-adenosyl-L-methionine = precorrin-8X + 2 S-adenosyl-L-homocysteine + CO2 + 3 H(+)
- CobL, Precorrin-6B methylase 2 (COG2242; EC 2.1.1.132): EY713_RS14780 (WP_131116059.1, 403 aa)
  precorrin-6B + 2 S-adenosyl-L-methionine = precorrin-8X + 2 S-adenosyl-L-homocysteine + CO2 + 3 H(+)
- CobH, Precorrin-8X methylmutase CbiC/CobH (COG2082; EC 5.4.99.61): EY713_RS14760 (WP_245572736.1, 190 aa)
  precorrin-8X + 3 H(+) = hydrogenobyrinate
- CobB, Cobyrinic acid a,c-diamide synthase (COG1797; EC 6.3.5.9;EC6.3.5.11): EY713_RS14805 (WP_131116067.1, 460 aa)
  hydrogenobyrinate + 2 L-glutamine + 2 ATP + 2 H2O = hydrogenobyrinate a,c-diamide + 2 L-glutamate + 2 ADP + 2 phosphate + 2 H(+); cob(II)yrinate + 2 L-glutamine + 2 ATP + 2 H2O = cob(II)yrinate a,c diamide + 2 L-glutamate + 2 ADP + 2 phosphate + 2 H(+)
- CobN, Cobalamin biosynthesis protein CobN, Mg-chelatase (COG1429; EC 6.6.1.2): EY713_RS14750 (WP_131116050.1, 1102 aa)
  hydrogenobyrinate a,c-diamide + Co(2+) + ATP + H2O = cob(II)yrinate a,c diamide + ADP + phosphate + 5 H(+)
- CobT2, Cobalamin biosynthesis cobaltochelatase CobT subunit (COG4547; EC 6.6.1.2): EY713_RS20430 (WP_131118658.1, 636 aa)
  hydrogenobyrinate a,c-diamide + Co(2+) + ATP + H2O = cob(II)yrinate a,c diamide + ADP + phosphate + 5 H(+)
- BtuR, ATP:corrinoid adenosyltransferase (COG2109; EC 2.5.1.17): EY713_RS01170 (WP_131113183.1, 211 aa)
  (1) 2 cob(II)alamin + reduced [electron-transfer flavoprotein] + 2 ATP = 2 adenosylcob(III)alamin + 2 triphosphate + oxidized [electron-transfer flavoprotein] + 3 H(+). (2) 2 cob(II)yrinate a,c diamide + reduced [electron-transfer flavoprotein] + 2 ATP = 2 adenosylcob(III)yrinate a,c-diamide + 2 triphosphate + oxidized [electron-transfer flavoprotein] + 3 H(+)
- PduO, Cob(II)alamin adenosyltransferase (COG2096; EC 2.5.1.17): EY713_RS06015 (WP_131114008.1, 192 aa)
  (1) 2 cob(II)alamin + reduced [electron-transfer flavoprotein] + 2 ATP = 2 adenosylcob(III)alamin + 2 triphosphate + oxidized [electron-transfer flavoprotein] + 3 H(+). (2) 2 cob(II)yrinate a,c diamide + reduced [electron-transfer flavoprotein] + 2 ATP = 2 adenosylcob(III)yrinate a,c-diamide + 2 triphosphate + oxidized [electron-transfer flavoprotein] + 3 H(+)
- CobQ, Cobyric acid synthase (COG1492; EC 6.3.5.10): EY713_RS01175 (WP_170314061.1, 488 aa)
  adenosylcob(III)yrinate a,c-diamide + 4 L-glutamine + 4 ATP + 4 H2O = adenosylcob(III)yrate + 4 L-glutamate + 4 ADP + 4 phosphate + 4 H(+)
- CbiB, Cobalamin biosynthesis protein CobD/CbiB (COG1270; EC 6.3.1.10): EY713_RS01180 (WP_131119119.1, 322 aa)
  (1) (R)-1-aminopropan-2-yl phosphate + adenosylcob(III)yrate + ATP = adenosylcob(III)inamide phosphate + ADP + phosphate + H(+). (2) (R)-1-aminopropan-2-ol + adenosylcob(III)yrate + ATP = adenosylcob(III)inamide + ADP + phosphate + H(+)
- CobU, Adenosyl cobinamide kinase/adenosyl cobinamide phosphate guanylyltransferase (COG2087; EC 2.7.7.62;EC 2.7.1.156): EY713_RS02305 (WP_131113381.1, 188 aa)
  adenosylcob(III)inamide phosphate + GTP + H(+) = adenosylcob(III)inamide-GDP + diphosphate; (1) adenosylcob(III)inamide + GTP = adenosylcob(III)inamide phosphate + GDP + H(+). (2) adenosylcob(III)inamide + ATP = adenosylcob(III)inamide phosphate + ADP + H(+)
- CobS, Cobalamin synthase CobS (adenosylcobinamide-GDP ribazoletransferase) (COG0368; EC 2.7.8.26): EY713_RS18725 (WP_131117953.1, 276 aa)
  (1) alpha-ribazole + adenosylcob(III)inamide-GDP = adenosylcob(III)alamin + GMP + H(+). (2) alpha-ribazole 5'-phosphate + adenosylcob(III)inamide-GDP = adenosylcob(III)alamin 5'-phosphate + GMP + H(+)
- CbiG, Cobalt-precorrin 5A hydrolase (COG2073; EC 3.7.1.12): EY713_RS14785 (WP_131116061.1, 133 aa)
  Co-precorrin-5A + H2O = Co-precorrin-5B + acetaldehyde + H(+)
- CbiD, Cobalt-precorrin-5B methyltransferase (COG1903; EC 2.1.1.195): EY713_RS14795 (WP_131116065.1, 365 aa)
  Co-precorrin-5B + S-adenosyl-L-methionine = Co-precorrin-6A + S-adenosyl-L-homocysteine
- CobT, NaMN:DMB phosphoribosyltransferase (COG2038; EC 2.4.2.21): EY713_RS18720 (WP_131117950.1, 338 aa)
  5,6-dimethylbenzimidazole + nicotinate beta-D-ribonucleotide = alpha-ribazole 5'-phosphate + nicotinate + H(+)
Not found in this genome: CobY (COG2266), CbiK (COG4822), SirB (COG2138), CbiZ (COG1865)
